Organism: Spirodela polyrhiza
Source: MapMan bin assignment (PLAZA 5.0)

Component E1 (2):
Spipo23G0024100, Spipo29G0021700

Component E2 (2):
Spipo27G0004800, Spipo27G0004900

Dihydrolipoamide component E3 (1):
Spipo6G0029900

MapMan bin: Cellular respiration > tricarboxylic acid cycle > 2-oxoglutarate dehydrogenase complex
Identifier: 2.3.4
Parent bin: Cellular respiration > tricarboxylic acid cycle
Child terms with annotated genes: Cellular respiration > tricarboxylic acid cycle > 2-oxoglutarate dehydrogenase complex > component E1 (2); Cellular respiration > tricarboxylic acid cycle > 2-oxoglutarate dehydrogenase complex > component E2 (2); Cellular respiration > tricarboxylic acid cycle > 2-oxoglutarate dehydrogenase complex > dihydrolipoamide dehydrogenase component E3 (1)
